Organism: Erigeron canadensis
Source: MapMan bin assignment (PLAZA 5.0)

E4 multiubiquitination enzyme (1):
ECA232G0495

Adaptor (1):
ECA240G4701

Deubiquinating protease (1):
ECA238G3692

Deglycosylating peptide:N-glycanase (1):
ECA232G3664

MapMan bin: Protein homeostasis > ubiquitin-proteasome system > membrane-associated protein degradation > ER-associated protein degradation (ERAD) > substrate processing
Identifier: 19.2.4.2.3
Parent bin: Protein homeostasis > ubiquitin-proteasome system > membrane-associated protein degradation > ER-associated protein degradation (ERAD)
Child terms with annotated genes: Protein homeostasis > ubiquitin-proteasome system > membrane-associated protein degradation > ER-associated protein degradation (ERAD) > substrate processing > E4 multiubiquitination enzyme (UFD2) (1); Protein homeostasis > ubiquitin-proteasome system > membrane-associated protein degradation > ER-associated protein degradation (ERAD) > substrate processing > ubiquitin-binding adaptor (UFD3) (1); Protein homeostasis > ubiquitin-proteasome system > membrane-associated protein degradation > ER-associated protein degradation (ERAD) > substrate processing > deubiquinating protease (OTU1) (1); Protein homeostasis > ubiquitin-proteasome system > membrane-associated protein degradation > ER-associated protein degradation (ERAD) > substrate processing > deglycosylating peptide:N-glycanase (PNG1) (1)
